# TCA Cycle (SMP0519398)

Organism: Raoultella planticola
Category: Metabolite Pathway / Metabolic
Propagated by homology from SMP0000802

## Summary
The citric acid cycle (also named tricarboxylic acid (TCA) cycle or the Krebs cycle), is a collection of 9 enzyme-catalyzed chemical reactions that occur in all living cells undergoing aerobic respiration. The citric acid cycle itself was officially identified in 1937 by Hans Adolf Krebs, who received the Nobel Prize for this discovery in 1953. In eukaryotes, the citric acid cycle occurs in the mitochondria. In prokaryotes, the TCA cycle occurs in the cytoplasm. The TCA cycle starts with acetyl-CoA, which is the “fuel†for the entire cycle. This important molecule comes from the breakdown of glycogen (a stored form of glucose), fats, and many amino acids. At beginning, acetyl-CoA first transfers its 2-carbon acetyl group to the 4-carbon acceptor compound called oxaloacetate to form the 6-carbon compound (citrate) for which the cycle is named. The resulting citrate will have numbers of chemical transformations, whereby it loses one carboxyl group (leading to the 5-carbon compound called alpha-ketoglutarate) and then a second carboxyl group (leading to the 4-carbon compound called succinate). Succinate molecule is further oxidized to fumarate, then malate and finally oxaloacetate. The regeneration of the 4-carbon oxaloacetate, allows the TCA cycle to continue. Oxidation step generates energy that is transferring energy-rich electrons for NAD+ to form NADH in TCA cycle. Each acetyl group will generate 3 NADH in TCA cycle.

## Reactions among these elements
1. Oxalacetic acid + Water + Acetyl-CoA => Citric acid + Coenzyme A + Hydrogen Ion; catalysed by citrate synthase
2. Oxalacetic acid => Citric acid

## Proteins
3-isopropylmalate dehydratase large subunit; Acetyltransferase component of pyruvate dehydrogenase complex; Fumarate reductase flavoprotein subunit; Succinate dehydrogenase iron-sulfur subunit; Succinate dehydrogenase hydrophobic membrane anchor subunit; Citrate synthase; Autoinducer 2 kinase LsrK; Pyruvate dehydrogenase; Succinate dehydrogenase cytochrome b556 subunit

## Genes in the diagram
leuC

## Compounds and other labels in the diagram
2Fe-2S; 3Fe-4S iron-sulfur cluster; 4Fe-4S; Acetyl-CoA; Adenosine diphosphate; Adenosine triphosphate; Aspartate; Carbon dioxide; cis-Aconitic acid; Citric acid; Coenzyme A; D-threo-Isocitric acid; FAD; ferroheme b; Fumaric acid; Hydrogen Ion; Hydroquinone; L-Malic acid; NAD; NADH; NADP; NADPH; Ornithine; Oxalacetic acid; Oxoglutaric acid; Phosphate; Quinone; Succinic acid; Succinyl-CoA; Ubiquinol-1; Ubiquinone-1; Water